A KEGG organism pathway
Organism: Halalkaliarchaeum desulfuricum (Prokaryotes > Archaea > Methanobacteriota > Halalkaliarchaeum)
Projected from a reference pathway through KEGG orthologs, so not all of it need apply to this organism.

Reaction sequence 1 (genes listed for only part of it)
1) GTP => 2,5-Diamino-6-(5-phospho-D-ribosylamino)pyrimidin-4(3H)-one. Reaction R00425. No gene is listed for this step.
2) 2,5-Diamino-6-(5-phospho-D-ribosylamino)pyrimidin-4(3H)-one => 2,5-Diamino-6-(5-phospho-D-ribitylamino)pyrimidin-4(3H)-one. 2,5-Diamino-6-(5-phospho-D-ribosylamino)pyrimidin-4(3H)-one + NADH + H+ <=> 2,5-Diamino-6-(5-phospho-D-ribitylamino)pyrimidin-4(3H)-one + NAD+ (R09375, EC 1.1.1.302). Catalysed by 2,5-diamino-6-(ribosylamino)-4(3H)-pyrimidinone 5'-phosphate reductase: ribG (AArcSl_2345). Alternatively: 2,5-Diamino-6-(5-phospho-D-ribosylamino)pyrimidin-4(3H)-one + NADPH + H+ <=> 2,5-Diamino-6-(5-phospho-D-ribitylamino)pyrimidin-4(3H)-one + NADP+ (R09376, EC 1.1.1.302). Catalysed by 2,5-diamino-6-(ribosylamino)-4(3H)-pyrimidinone 5'-phosphate reductase: ribG.
3) 2,5-Diamino-6-(5-phospho-D-ribitylamino)pyrimidin-4(3H)-one => 5-Amino-6-(5'-phospho-D-ribitylamino)uracil. Reaction R09377. No gene is listed for this step.
4) 5-Amino-6-(5'-phospho-D-ribitylamino)uracil => 5-Amino-6-(1-D-ribitylamino)uracil. Reaction R07280. No gene is listed for this step.
5) New starting compound: D-Ribulose 5-phosphate => L-3,4-Dihydroxybutan-2-one 4-phosphate. D-Ribulose 5-phosphate <=> L-3,4-Dihydroxybutan-2-one 4-phosphate + Formate (R07281, EC 4.1.99.12). Catalysed by 3,4-dihydroxy 2-butanone 4-phosphate synthase: ribB (AArcSl_1738).
6) 5-Amino-6-(1-D-ribitylamino)uracil + L-3,4-Dihydroxybutan-2-one 4-phosphate => 6,7-Dimethyl-8-(D-ribityl)lumazine. 5-Amino-6-(1-D-ribitylamino)uracil + L-3,4-Dihydroxybutan-2-one 4-phosphate <=> 6,7-Dimethyl-8-(D-ribityl)lumazine + 2 H2O + Orthophosphate (R04457, EC 2.5.1.78). Catalysed by 6,7-dimethyl-8-ribityllumazine synthase: ribH (AArcSl_0479).
7) 6,7-Dimethyl-8-(D-ribityl)lumazine => Riboflavin. 2 6,7-Dimethyl-8-(D-ribityl)lumazine <=> Riboflavin + 5-Amino-6-(1-D-ribitylamino)uracil (R00066, EC 2.5.1.9). Catalysed by riboflavin synthase: ribE (AArcSl_2892).
8) Riboflavin => FMN. Reaction R00549. No gene is listed for this step.
9) FMN => FAD. ATP + FMN <=> Diphosphate + FAD (R00161, EC 2.7.7.2). Catalysed by FAD synthetase: ribL (AArcSl_0971).

Further reactions
- GTP => 2-Amino-5-formylamino-6-(5-phospho-D-ribosylamino)pyrimidin-4(3H)-one. GTP + 3 H2O <=> 2-Amino-5-formylamino-6-(5-phospho-D-ribosylamino)pyrimidin-4(3H)-one + 2 Orthophosphate (R07306, EC 3.5.4.29). Catalysed by GTP cyclohydrolase IIa: gch3 (AArcSl_0927), gch32 (AArcSl_2529).
- Dimethylallyl phosphate + Reduced FMN => Prenylated FMNH2. Dimethylallyl phosphate + Reduced FMN <=> Prenylated FMNH2 + Orthophosphate (R11225, EC 2.5.1.129). Catalysed by flavin prenyltransferase: ubiX (AArcSl_1773).
- Dimethylallyl diphosphate => Dimethylallyl phosphate. Dimethylallyl diphosphate + H2O <=> Dimethylallyl phosphate + Orthophosphate (R12896, EC 3.6.1.-). Catalysed by ADP-ribose diphosphatase: nudF (AArcSl_1098), nudF2 (AArcSl_2090).

Name of this pathway: Riboflavin metabolism - Halalkaliarchaeum desulfuricum
KEGG pathway hdf00740
Class: Metabolism > Metabolism of cofactors and vitamins
